Pathway: Fluorobenzoate degradation - Woronichinia naegeliana
KEGG pathway wna00364
Organism: Woronichinia naegeliana (Prokaryotes > Bacteria > Cyanobacteriota > Woronichinia)
Derived from the reference map by orthology, which does not show that the pathway is active here.
Only part of this genome's gene assignments is listed here.
Class: Metabolism > Xenobiotics biodegradation and metabolism

## Reactions
5-Fluoromuconolactone => 2-Maleylacetate. 5-Fluoromuconolactone + H2O <=> 2-Maleylacetate + Hydrofluoric acid (R08120, EC 3.1.1.45). Catalysed by carboxymethylenebutenolidase: KA717_07310.
4-Fluoromuconolactone => 2-Maleylacetate. 4-Fluoromuconolactone + H2O <=> 2-Maleylacetate + Hydrofluoric acid (R08121, EC 3.1.1.45). Catalysed by carboxymethylenebutenolidase: KA717_07310.
